# C5-Branched dibasic acid metabolism - Stenotrophomonas maltophilia K279a
KEGG pathway sml00660
Organism: Stenotrophomonas maltophilia K279a (Prokaryotes > Bacteria > other Gammaproteobacteria > Stenotrophomonas)
Genes are placed on KEGG's reference pathway by orthology. The organism may not use every step.
Class: Metabolism > Carbohydrate metabolism

[Isoleucine biosynthesis, pyruvate => 2-oxobutanoate (module M00535, partly present)]
(1) Pyruvate => (R)-2-Methylmalate. Reaction R07399. No gene is listed for this step.
(2) (R)-2-Methylmalate <=> 2-Methylmaleate. (R)-2-Methylmalate <=> 2-Methylmaleate + H2O (R03896, EC 4.2.1.35). Catalysed by 3-isopropylmalate/(R)-2-methylmalate dehydratase large subunit: leuC (Smlt3919); 3-isopropylmalate/(R)-2-methylmalate dehydratase small subunit: leuD (Smlt3920).
(3) 2-Methylmaleate <=> D-erythro-3-Methylmalate. 2-Methylmaleate + H2O <=> D-erythro-3-Methylmalate (R03898, EC 4.2.1.35). Catalysed by 3-isopropylmalate/(R)-2-methylmalate dehydratase large subunit: leuC; 3-isopropylmalate/(R)-2-methylmalate dehydratase small subunit: leuD.
(4) D-erythro-3-Methylmalate <=> 2-Oxobutanoate. 2-Oxobutanoate + CO2 + NADH + H+ <=> D-erythro-3-Methylmalate + NAD+ (R00994, EC 1.1.1.85). Catalysed by 3-isopropylmalate dehydrogenase: leuB (Smlt3921).

[Further reactions]
* Pyruvate => (S)-2-Acetolactate. (S)-2-Acetolactate + CO2 <=> 2 Pyruvate (R00226, EC 2.2.1.6). Catalysed by acetolactate synthase I/II/III large subunit: ilvG (Smlt3914), ilvK (Smlt2231); acetolactate synthase II small subunit: ilvN (Smlt3915).
* Itaconate <=> Itaconyl-CoA. ATP + Itaconate + CoA <=> ADP + Orthophosphate + Itaconyl-CoA (R02404, EC 6.2.1.5). Catalysed by succinyl-CoA synthetase alpha subunit: sucD (Smlt3752); succinyl-CoA synthetase beta subunit: sucC (Smlt3753).

[Compounds on the reference map, across all species]
Pyruvate; Acetyl-CoA; L-Glutamate; 2-Oxoglutarate; Acetate; Glyoxylate; Propanoyl-CoA; 2-Oxobutanoate; cis-Aconitate; Itaconate; Itaconyl-CoA; 4-Methylene-L-glutamate; (R)-Acetoin; (3S)-Citramalyl-CoA; 4-Methylene-L-glutamine; Mesaconate; 2-Methylmaleate; trans-Aconitate; (R)-2-Methylmalate; (S)-2-Methylmalate; 2-Hydroxyglutarate; Propanoyl phosphate; L-threo-3-Methylaspartate; (S)-2-Acetolactate; L-erythro-3-Methylmalyl-CoA; 2-Methylfumaryl-CoA; L-threo-3-Methylmalate; Methyloxaloacetate; D-threo-3-Methylmalate; D-erythro-3-Methylmalate; Parapyruvate; 4-Hydroxy-4-methylglutamate; 4-Methylene-2-oxoglutarate; 4-Methyl-L-glutamate; 2-Hydroxyparaconate

[Related pathways]
* Glycolysis / Gluconeogenesis; Citrate cycle (TCA cycle); Alanine, aspartate and glutamate metabolism; Valine, leucine and isoleucine biosynthesis; Pyruvate metabolism; Propanoate metabolism; Nicotinate and nicotinamide metabolism
